Thymidylate biosynthesis in Youhaiella tibetensis fig4

Genome GCF_008000755.1 (Alphaproteobacteria); 4 of 7 orthologous groups present.

- Dcd, dCTP deaminase (COG0717; EC 3.5.4.13): FNA67_RS02875 (WP_147654998.1, 269 aa), FNA67_RS03835 (WP_082202411.1, 371 aa)
- Dut, dUTP pyrophosphatase (dUTPase) (COG0756; EC 3.6.1.23): FNA67_RS21740 (WP_049707136.1, 154 aa)
- ThyA, Thymidylate synthase (COG0207; EC 2.1.1.45): FNA67_RS14725 (WP_147656581.1, 264 aa)
- Tmk, Thymidylate kinase (COG0125; EC 2.7.4.9): FNA67_RS10755 (WP_049705113.1, 228 aa)
Not found in this genome: NrdD (COG1328), Dut2 (COG4508), ThyX (COG1351)
